Glycerophospholipid metabolism in Brevibacillus gelatini

Class: Membrane lipid metabolism. Proteins placed by automatic annotation (unreviewed entries).

Member: glycerol-3-phosphate dehydrogenase [NAD(P)(+)] (EC 1.1.1.94); glycerol-3-phosphate dehydrogenase (NAD(+)) (EC 1.1.1.8). Genes: gpsA (EDM57_07915, A0A3M8B5C0)
  sn-glycerol 3-phosphate + NAD(+) = dihydroxyacetone phosphate + NADH + H(+) [RHEA:11092]
  sn-glycerol 3-phosphate + NADP(+) = dihydroxyacetone phosphate + NADPH + H(+) [RHEA:11096]
Member: heptaprenylglyceryl phosphate synthase (EC 2.5.1.n9). Genes: pcrB (EDM57_01155, A0A3M8BEW4)
  sn-glycerol 1-phosphate + all-trans-heptaprenyl diphosphate = 3-heptaprenyl-sn-glycero-1-phosphate + diphosphate [RHEA:33495]
